Tex35
Organism: Rattus norvegicus (translated from human by orthology)
Identifier: A0A6G6DC86

Regulation collected from pathway and interaction resources:
A0A0G2JSI8 regulates transcription of Tex35 [HTRIdb; PMID 20610535]